Pathway: Arginine biosynthesis - Mycobacterium pseudoshottsii
KEGG pathway mpse00220
Organism: Mycobacterium pseudoshottsii (Prokaryotes > Bacteria > Actinomycetota > Mycobacterium)
Derived from the reference map by orthology, which does not show that the pathway is active here.
Class: Metabolism > Amino acid metabolism

Ornithine-ammonia cycle (module M00978, complete in this genome)
1) Ammonia => L-Glutamine. ATP + L-Glutamate + Ammonia <=> ADP + Orthophosphate + L-Glutamine (R00253, EC 6.3.1.2). Catalysed by glutamine synthetase: glnA3 (MPSD_28430), glnA1 (MPSD_33660), glnA2 (MPSD_33700), glnN (MPSD_36350).
2) L-Glutamine => Carbamoyl phosphate. 2 ATP + L-Glutamine + HCO3- + H2O <=> 2 ADP + Orthophosphate + L-Glutamate + Carbamoyl phosphate (R00575, EC 6.3.5.5). Catalysed by carbamoyl-phosphate synthase large subunit: carB (MPSD_22260); carbamoyl-phosphate synthase small subunit: carA (MPSD_22250).
3) Carbamoyl phosphate => L-Citrulline. Carbamoyl phosphate + L-Ornithine <=> Orthophosphate + L-Citrulline (R01398, EC 2.1.3.3). Catalysed by ornithine carbamoyltransferase: argF (MPSD_25110).
4) L-Citrulline => N-(L-Arginino)succinate. ATP + L-Citrulline + L-Aspartate <=> AMP + Diphosphate + N-(L-Arginino)succinate (R01954, EC 6.3.4.5). Catalysed by argininosuccinate synthase: argG (MPSD_25130).
5) N-(L-Arginino)succinate => L-Arginine. N-(L-Arginino)succinate <=> Fumarate + L-Arginine (R01086, EC 4.3.2.1). Catalysed by argininosuccinate lyase: argH (MPSD_25140).
6) L-Arginine => CO2 + Ammonia. L-Arginine + 2 H2O <=> L-Ornithine + CO2 + 2 Ammonia (R13308, EC 3.5.3.27). Catalysed by arginine dihydrolase: MPSD_36870.

Ornithine biosynthesis, glutamate => ornithine (module M00028, complete in this genome)
1) L-Glutamate => N-Acetyl-L-glutamate. Acetyl-CoA + L-Glutamate <=> CoA + N-Acetyl-L-glutamate (R00259, EC 2.3.1.1). Catalysed by amino-acid N-acetyltransferase: argA (MPSD_19820); glutamate N-acetyltransferase / amino-acid N-acetyltransferase: argJ (MPSD_25080); N-acetylglutamate synthase: MPSD_08620.
2) N-Acetyl-L-glutamate => N-Acetyl-L-glutamate 5-phosphate. ATP + N-Acetyl-L-glutamate <=> ADP + N-Acetyl-L-glutamate 5-phosphate (R02649, EC 2.7.2.8). Catalysed by acetylglutamate kinase: argB (MPSD_25090).
3) N-Acetyl-L-glutamate 5-phosphate => N-Acetyl-L-glutamate 5-semialdehyde. N-Acetyl-L-glutamate 5-semialdehyde + Orthophosphate + NADP+ <=> N-Acetyl-L-glutamate 5-phosphate + NADPH + H+ (R03443, EC 1.2.1.38). Catalysed by N-acetyl-gamma-glutamyl-phosphate reductase: argC (MPSD_25070).
4) N-Acetyl-L-glutamate 5-semialdehyde => N-Acetylornithine. N-Acetylornithine + 2-Oxoglutarate <=> N-Acetyl-L-glutamate 5-semialdehyde + L-Glutamate (R02283, EC 2.6.1.11). Catalysed by acetylornithine/N-succinyldiaminopimelate aminotransferase: argD (MPSD_25100).
5) N-Acetylornithine <=> L-Ornithine. N-Acetylornithine + L-Glutamate <=> L-Ornithine + N-Acetyl-L-glutamate (R02282, EC 2.3.1.35). Catalysed by glutamate N-acetyltransferase / amino-acid N-acetyltransferase: argJ.

Further reactions
  L-Glutamate <=> Ammonia. L-Glutamate + NAD+ + H2O <=> 2-Oxoglutarate + Ammonia + NADH + H+ (R00243, EC 1.4.1.2). Catalysed by glutamate dehydrogenase: gdh (MPSD_38880).
  L-Arginine <=> L-Citrulline. L-Arginine + H2O <=> L-Citrulline + Ammonia (R00552, EC 3.5.3.6). Catalysed by arginine deiminase: arcA (MPSD_46400).
  L-Glutamine => Ammonia. L-Glutamine + H2O <=> L-Glutamate + Ammonia (R00256, EC 3.5.1.2, 6.3.5.5). Catalysed by glutaminase: glsA1 (MPSD_43010); carbamoyl-phosphate synthase large subunit: carB; carbamoyl-phosphate synthase small subunit: carA; phosphoribosylformylglycinamidine synthase subunit PurQ / glutaminase: purQ (MPSD_50840).
  Urea => Ammonia + HCO3-. Urea + 2 H2O <=> HCO3- + 2 Ammonia (R13420, EC 3.5.1.5). Catalysed by urease subunit alpha: ureC (MPSD_28000); urease subunit beta: ureB (MPSD_27990); urease subunit gamma: ureA (MPSD_27980).
  2-Oxoglutarate => L-Glutamate. L-Alanine + 2-Oxoglutarate <=> Pyruvate + L-Glutamate (R00258, EC 2.6.1.2). Catalysed by alanine-synthesizing transaminase: aspC (MPSD_07180).

Modules complete in this genome
  Ornithine biosynthesis, glutamate => ornithine (M00028)
  Arginine biosynthesis, ornithine => arginine (M00844)
  Ornithine-ammonia cycle (M00978)
